Succinyl-CoA degradation in Grus americana

Class: Ketone metabolism. Proteins placed by automatic annotation (unreviewed entries).

Sub-pathway: acetoacetyl-CoA from succinyl-CoA
Step 1 of 1: 3-oxoacid CoA-transferase (EC 2.8.3.5). Genes: Oxct1 (GRUAME_R04099, A0A850TQ25)
  a 3-oxo acid + succinyl-CoA = a 3-oxoacyl-CoA + succinate [RHEA:24564]
  acetoacetate + succinyl-CoA = acetoacetyl-CoA + succinate [RHEA:25480]
